Organism: Selaginella moellendorffii
Source: MapMan bin assignment (PLAZA 5.0)

Genes assigned to this bin (1):
- SMO364G0179

MapMan bin: Cell cycle organisation > mitosis and meiosis > meiotic recombination > meiotic crossover > class I interference-sensitive crossover pathway > SHOC1-PTD heterodimer > endonuclease component SHOC1/ZIP2
Identifier: 13.3.5.5.1.4.2
Parent bin: Cell cycle organisation > mitosis and meiosis > meiotic recombination > meiotic crossover > class I interference-sensitive crossover pathway > SHOC1-PTD heterodimer
